Organism: Trochodendron aralioides
Source: MapMan bin assignment (PLAZA 5.0)

Genes assigned to this bin (4):
TAR374G1327, TAR375G0114, TAR381G1527, TAR636G0010

MapMan bin: RNA processing > pre-mRNA splicing > spliceosome-associated non-snRNP factor activities > splicing factor (NSR)
Identifier: 16.2.6.6
Parent bin: RNA processing > pre-mRNA splicing > spliceosome-associated non-snRNP factor activities
